# Platelet activation - Arvicola amphibius (Eurasian water vole)
KEGG pathway aamp04611
Organism: Arvicola amphibius (Eurasian water vole) (Eukaryotes > Animals > Mammals > Rodents)
Derived from the reference map by orthology, which does not show that the pathway is active here.
Class: Organismal Systems > Immune system

Platelets play a key and beneficial role for primary hemostasis on the disruption of the integrity of vessel wall. Platelet adhesion and activation at sites of vascular wall injury is initiated by adhesion to adhesive macromolecules, such as collagen and von Willebrand factor (vWF), or by soluble platelet agonists, such as ADP, thrombin, and thromboxane A2. Different receptors are stimulated by various agonists, almost converging in increasing intracellular Ca2+ concentration that stimulate platelet shape change and granule secretion and ultimately induce the "inside-out" signaling process leading to activation of the ligand-binding function of integrin alpha IIb beta 3. Binding of alpha IIb beta 3 to its ligands, mainly fibrinogen, mediates platelet adhesion and aggregation and triggers "outside-in" signaling, resulting in platelet spreading, additional granule secretion, stabilization of platelet adhesion and aggregation, and clot retraction.

Interactions and regulation (reference wiring, genes placed by orthology)
Key: -> activation, -| inhibition, => induced expression, =| repressed expression, --- binding, -+- dissociation, ..> indirect effect, -/- lost interaction, ... state change.
Thromboxane A2 -> Tbxa2r
Tbxa2r -> Gna13; 119812597 [GNAQ]
Gna13 -> Arhgef1/Arhgef12
Arhgef1/Arhgef12 -> Rhoa/119807840 [RHOA]
Rhoa/119807840 [RHOA] -> Rock1/Rock2
Rock1/Rock2 -> Ppp1ca group (Ppp1ca, Ppp1cb, Ppp1cc, Ppp1r12a, 119804974 [PPP1C]) (phosphorylation)
Ppp1ca group -> Myl12b/119803849 [MYL12]/119822975 [MYL12] (dephosphorylation)
119812597 [GNAQ] -> Plcb2 group (Plcb2, Plcb1, Plcb4, Plcb3)
Plcb2 group -> D-myo-Inositol 1,4,5-trisphosphate; Diacylglycerol
D-myo-Inositol 1,4,5-trisphosphate -> Itpr1/Itpr2/Itpr3
Diacylglycerol -> Prkcz/Prkci; Rasgrp1/Rasgrp2
Rasgrp1/Rasgrp2 -> Rap1a/Rap1b
Rasgrp1/Rasgrp2 -> Pla2g4f group (Pla2g4f, Pla2g4d, Pla2g4e, Pla2g4a, 119814209 [PLA2G4], 119820365 [PLA2G4]) (indirect effect)
Rap1a/Rap1b -> Apbb1ip
Apbb1ip -> Tln2/Tln1
Tln2/Tln1 -> Itga2b/Itgb3
Itga2b/Itgb3 -> Gna13
Itga2b/Itgb3 --- Fga/Fgb/Fgg
Gna13 -> Src
Src -> Arhgap35 (phosphorylation)
Src -> Fcgr2a
Arhgap35 -| Rhoa/119807840 [RHOA]
Fcgr2a -> Syk
Syk -> Plcg2
Plcg2 -> D-myo-Inositol 1,4,5-trisphosphate; Diacylglycerol
Pla2g4f group -> Arachidonate
Prkcz/Prkci -> Rap1a/Rap1b
F2 -> F2r/F2rl3
F2r/F2rl3 -> Gna13; 119812597 [GNAQ]
ATP -> P2rx1
Stim1 -> Orai1 (indirect effect)
ADP -> P2rx1; P2ry1; P2ry12
P2ry1 -> 119812597 [GNAQ]
P2ry12 -> Gnai3 group (Gnai3, Gnai1, Gnai2, 119804038 [GNAI])
Gnai3 group -> Pik3cg/Pik3r5/Pik3r6
Gnai3 group -| Adcy1 group (Adcy1, Adcy2, Adcy3, Adcy4, Adcy5, Adcy6, Adcy7, Adcy8, Adcy9)
Adcy1 group -> 3',5'-Cyclic AMP
3',5'-Cyclic AMP -| Itpr1/Itpr2/Itpr3
3',5'-Cyclic AMP -> Prkacb/Prkaca
Prkacb/Prkaca -> Vasp (phosphorylation)
Vasp -> Actg1/Actb
Actg1/Actb -> Itga2b/Itgb3
Calcium cation -> Mylk3 group (Mylk3, Mylk2, Mylk4, Mylk); Rasgrp1/Rasgrp2
Mylk3 group -> Myl12b/119803849 [MYL12]/119822975 [MYL12] (phosphorylation)
Fermt3 -> Itga2b/Itgb3
Col1a2/Col1a1/Col3a1 -> 119820697 [GP6]; Itga2/Itgb1
119820697 [GP6] --- Lyn; Fyn; Fcer1g
Fcer1g --- Syk
Fcer1g -> Pik3cb group (Pik3cb, Pik3cd, Pik3ca, Pik3r1, Pik3r2, 119817743 [PIK3R1_2_3])
Pik3cb group -> the complex of Lcp2 + Btk + Plcg2; Akt1/Akt2/Akt3 (indirect effect)
Akt1/Akt2/Akt3 -> Nos3 (phosphorylation)
Nos3 -> Nitric oxide
Nitric oxide -> Gucy1a2 group (Gucy1a2, Gucy1a1, Gucy1b1, 119799813 [GUCY1B])
Gucy1a2 group -> 3',5'-Cyclic GMP
3',5'-Cyclic GMP -> Prkg1/Prkg2
Prkg1/Prkg2 -> Mapk11 group (Mapk11, Mapk12, Mapk13, Mapk14)
Mapk11 group -> Mapk3/Mapk1
Mapk3/Mapk1 -> Pla2g4f group (indirect effect)
Fyn -> Fcer1g (phosphorylation)
Lyn -> Fcer1g (phosphorylation)
Itga2/Itgb1 -> Pik3cb group
Prostaglandin I2 -> Ptgir
Ptgir -> Gnas/119814944 [GNAS]
Gnas/119814944 [GNAS] -> Adcy1 group
Phosphatidylinositol-3,4,5-trisphosphate -> Rasgrp1/Rasgrp2; Akt1/Akt2/Akt3
Adamts13 -| Vwf
Vwf -> the complex of Gp1ba + Gp1bb + Gp9 + Gp5
the complex of Gp1ba + Gp1bb + Gp9 + Gp5 --- Lyn
the complex of Gp1ba + Gp1bb + Gp9 + Gp5 -> Pik3cb group
Ptgs1 -> Prostaglandin H2; Prostaglandin G2
Tbxas1 -> Thromboxane A2

Genes
Ptgs1 (119819356): prostaglandin-endoperoxide synthase 1 [K00509; EC 1.14.99.1]
Mylk3 (119802026): myosin light chain kinase 3 [K00907; EC 2.7.11.18]
Mylk2 (119815079): myosin light chain kinase 2, skeletal/cardiac muscle isoform X1 [K00907; EC 2.7.11.18]
Mylk4 (119817116): myosin light chain kinase family member 4 [K00907; EC 2.7.11.18]
Mylk (119824616): myosin light chain kinase, smooth muscle isoform X1 [K00907; EC 2.7.11.18]
Pik3cb (119810503): phosphatidylinositol 4,5-bisphosphate 3-kinase catalytic subunit beta isoform isoform X1 [K00922; EC 2.7.1.153]
Pik3cd (119816315): phosphatidylinositol 4,5-bisphosphate 3-kinase catalytic subunit delta isoform isoform X1 [K00922; EC 2.7.1.153]
Pik3ca (119826317): LOW QUALITY PROTEIN: phosphatidylinositol 4,5-bisphosphate 3-kinase catalytic subunit alpha isoform [K00922; EC 2.7.1.153]
F2 (119814487): prothrombin isoform X1 [K01313; EC 3.4.21.5]
Tbxas1 (119806665): thromboxane-A synthase [K01832; EC 5.3.99.5]
Pik3r1 (119808979): phosphatidylinositol 3-kinase regulatory subunit alpha isoform X1 [K02649]
Pik3r2 (119812102): phosphatidylinositol 3-kinase regulatory subunit beta [K02649]
119817743: phosphoinositide-3-kinase regulatory subunit alpha/beta/delta [K02649]
Vwf (119808130): von Willebrand factor [K03900]
Fga (119826316): fibrinogen alpha chain [K03903]
Fgb (119826179): fibrinogen beta chain [K03904]
Fgg (119826391): fibrinogen gamma chain [K03905]
F2r (119809677): proteinase-activated receptor 1 [K03914]
F2rl3 (119811068): coagulation factor II (thrombin) receptor-like 3 [K04236]
Ptgir (119820818): prostacyclin receptor [K04263]
Tbxa2r (119823837): thromboxane A2 receptor [K04264]
P2ry1 (119826367): P2Y purinoceptor 1 [K04270]
P2ry12 (119826171): P2Y purinoceptor 12 [K04298]
Prkacb (119800975): LOW QUALITY PROTEIN: cAMP-dependent protein kinase catalytic subunit beta [K04345; EC 2.7.11.11]
Prkaca (119802004): cAMP-dependent protein kinase catalytic subunit alpha [K04345; EC 2.7.11.11]
Rasgrp1 (119814508): RAS guanyl-releasing protein 1 [K04350]
Rap1a (119800929): ras-related protein Rap-1A [K04353]
Mapk3 (119813356): mitogen-activated protein kinase 3 [K04371; EC 2.7.11.24]
Mapk1 (119824680): mitogen-activated protein kinase 1 [K04371; EC 2.7.11.24]
Mapk11 (119822988): mitogen-activated protein kinase 11 [K04441; EC 2.7.11.24]
Mapk12 (119823276): mitogen-activated protein kinase 12 [K04441; EC 2.7.11.24]
Mapk13 (119823839): mitogen-activated protein kinase 13 isoform X1 [K04441; EC 2.7.11.24]
Mapk14 (119823840): mitogen-activated protein kinase 14 isoform X1 [K04441; EC 2.7.11.24]
Akt1 (119818643): RAC-alpha serine/threonine-protein kinase isoform X1 [K04456; EC 2.7.11.1]
Akt2 (119820487): RAC-beta serine/threonine-protein kinase [K04456; EC 2.7.11.1]
Akt3 (119827246): RAC-gamma serine/threonine-protein kinase isoform X1 [K04456; EC 2.7.11.1]
119807840: Ras homolog gene family, member A [K04513]
Rhoa (119810493): transforming protein RhoA [K04513]
Rock1 (119814203): rho-associated protein kinase 1 isoform X1 [K04514; EC 2.7.11.39]
Gnai3 (119800621): guanine nucleotide-binding protein G(i) subunit alpha-3 [K04630]
Gnai1 (119803872): guanine nucleotide-binding protein G(i) subunit alpha-1 isoform X1 [K04630]
119804038: guanine nucleotide-binding protein G(i) subunit alpha-2-like [K04630]
Gnai2 (119809628): guanine nucleotide-binding protein G(i) subunit alpha-2 [K04630]
Gnas (119814107): guanine nucleotide-binding protein G(s) subunit alpha isoforms XLas isoform X1 [K04632]
119814944: guanine nucleotide-binding protein G(s) subunit alpha [K04632]
119812597: guanine nucleotide-binding protein G(q) subunit alpha [K04634]
Gna13 (119812989): guanine nucleotide-binding protein subunit alpha-13 [K04639]
Itpr1 (119806390): inositol 1,4,5-trisphosphate receptor type 1 isoform X1 [K04958]
Itpr2 (119806213): LOW QUALITY PROTEIN: inositol 1,4,5-trisphosphate receptor type 2 [K04959]
Itpr3 (119823109): inositol 1,4,5-trisphosphate receptor type 3 [K04960]
P2rx1 (119812803): P2X purinoceptor 1 [K05215]
Actg1 (119811081): actin, cytoplasmic 2 [K05692]
Actb (119825660): actin, cytoplasmic 1 [K05692]
Fyn (119821217): tyrosine-protein kinase Fyn isoform X1 [K05703; EC 2.7.10.2]
Src (119814345): proto-oncogene tyrosine-protein kinase Src [K05704; EC 2.7.10.2]
Itgb1 (119802025): integrin beta-1 [K05719]
Arhgap35 (119820528): rho GTPase-activating protein 35 [K05732]
Lyn (119826164): tyrosine-protein kinase Lyn isoform X1 [K05854; EC 2.7.10.2]
Syk (119817382): tyrosine-protein kinase SYK isoform X1 [K05855; EC 2.7.10.2]
Plcb2 (119814344): 1-phosphatidylinositol 4,5-bisphosphate phosphodiesterase beta-2 isoform X1 [K05858; EC 3.1.4.11]
Plcb1 (119814366): 1-phosphatidylinositol 4,5-bisphosphate phosphodiesterase beta-1 isoform X1 [K05858; EC 3.1.4.11]
Plcb4 (119814933): 1-phosphatidylinositol 4,5-bisphosphate phosphodiesterase beta-4 [K05858; EC 3.1.4.11]
Plcb3 (119824882): 1-phosphatidylinositol 4,5-bisphosphate phosphodiesterase beta-3 [K05858; EC 3.1.4.11]
Plcg2 (119801950): 1-phosphatidylinositol 4,5-bisphosphate phosphodiesterase gamma-2 [K05859; EC 3.1.4.11]
Prkci (119826655): protein kinase C iota type [K06069; EC 2.7.11.13]
Col1a2 (119807796): collagen alpha-2(I) chain [K06236]
Col1a1 (119811687): LOW QUALITY PROTEIN: collagen alpha-1(I) chain [K06236]
Gp5 (119824473): platelet glycoprotein V [K06260]
Gp1ba (119811198): platelet glycoprotein Ib alpha chain [K06261]
Gp1bb (119824312): platelet glycoprotein Ib beta chain [K06262]
Gp9 (119808471): platelet glycoprotein IX [K06263]
119820697: platelet glycoprotein VI [K06264]
Ppp1ca (119801984): serine/threonine-protein phosphatase PP1-alpha catalytic subunit [K06269; EC 3.1.3.16]
119804974: serine/threonine-protein phosphatase PP1-gamma catalytic subunit-like [K06269; EC 3.1.3.16]
Ppp1cb (119807529): serine/threonine-protein phosphatase PP1-beta catalytic subunit [K06269; EC 3.1.3.16]
Ppp1cc (119825387): serine/threonine-protein phosphatase PP1-gamma catalytic subunit [K06269; EC 3.1.3.16]
Ppp1r12a (119803249): protein phosphatase 1 regulatory subunit 12A isoform X1 [K06270]
Tln2 (119809183): talin-2 [K06271]
Tln1 (119826299): LOW QUALITY PROTEIN: talin-1 [K06271]
Vasp (119821529): vasodilator-stimulated phosphoprotein isoform X1 [K06274]
Fcgr2a (119827207): low affinity immunoglobulin gamma Fc receptor II-a [K06472]
Itga2b (119812773): integrin alpha-IIb [K06476]
Itga2 (119809195): integrin alpha-2 [K06481]
Itgb3 (119813347): integrin beta-3 [K06493]
Lcp2 (119812972): lymphocyte cytosolic protein 2 [K07361]
Btk (119804704): Bruton agammaglobulinemia tyrosine kinase [K07370; EC 2.7.10.2]
Prkg1 (119811553): cGMP-dependent protein kinase 1 isoform X1 [K07376; EC 2.7.11.12]
Arhgef12 (119809042): rho guanine nucleotide exchange factor 12 isoform X1 [K07532]
Rap1b (119803252): ras-related protein Rap-1b [K07836]
Fcer1g (119827487): high affinity immunoglobulin epsilon receptor subunit gamma [K07983]
Adcy1 (119800365): adenylate cyclase type 1 [K08041; EC 4.6.1.1]
Adcy2 (119809754): adenylate cyclase type 2 [K08042; EC 4.6.1.1]
Adcy3 (119807554): adenylate cyclase type 3 isoform X1 [K08043; EC 4.6.1.1]
Adcy4 (119800380): adenylate cyclase type 4 [K08044; EC 4.6.1.1]
Adcy5 (119824190): adenylate cyclase type 5 [K08045; EC 4.6.1.1]
Adcy6 (119822579): adenylate cyclase type 6 isoform X1 [K08046; EC 4.6.1.1]
Adcy7 (119801694): adenylate cyclase type 7 isoform X1 [K08047; EC 4.6.1.1]
Adcy8 (119823121): adenylate cyclase type 8 isoform X1 [K08048; EC 4.6.1.1]
Adcy9 (119811771): adenylate cyclase type 9 isoform X1 [K08049; EC 4.6.1.1]
Snap23 (119814413): synaptosomal-associated protein 23 [K08508]
119801655: vesicle-associated membrane protein 8 [K08512]
Vamp8 (119807048): vesicle-associated membrane protein 8 [K08512]
Adamts13 (119818562): A disintegrin and metalloproteinase with thrombospondin motifs 13 isoform X1 [K08627; EC 3.4.24.87]
Gucy1a2 (119810266): guanylate cyclase soluble subunit alpha-2 [K12318; EC 4.6.1.2]
Gucy1a1 (119826642): guanylate cyclase soluble subunit alpha-1 [K12318; EC 4.6.1.2]
119799813: guanylate cyclase soluble subunit beta-2-like [K12319; EC 4.6.1.2]
Gucy1b1 (119826827): guanylate cyclase soluble subunit beta-1 [K12319; EC 4.6.1.2]
Arhgef1 (119821084): rho guanine nucleotide exchange factor 1 isoform X1 [K12330]
Rasgrp2 (119802087): LOW QUALITY PROTEIN: RAS guanyl-releasing protein 2 [K12361]
Myl12b (119803848): myosin regulatory light chain 12B [K12757]
119803849: myosin regulatory light polypeptide 9 [K12757]
119822975: myosin regulatory light chain 12B-like [K12757]
Nos3 (119807052): LOW QUALITY PROTEIN: nitric oxide synthase, endothelial [K13242; EC 1.14.13.39]
Orai1 (119824929): calcium release-activated calcium channel protein 1 [K16056]
Stim1 (119814158): stromal interaction molecule 1 isoform X1 [K16059]
119814209: cytosolic phospholipase A2 [K16342; EC 3.1.1.4]
Pla2g4f (119815214): cytosolic phospholipase A2 zeta [K16342; EC 3.1.1.4]
Pla2g4d (119815216): cytosolic phospholipase A2 delta [K16342; EC 3.1.1.4]
Pla2g4e (119815600): cytosolic phospholipase A2 epsilon isoform X1 [K16342; EC 3.1.1.4]
119820365: cytosolic phospholipase A2 [K16342; EC 3.1.1.4]
Pla2g4a (119827616): cytosolic phospholipase A2 [K16342; EC 3.1.1.4]
Fermt3 (119812196): kindlin 3 [K17084]
Rock2 (119807701): rho-associated protein kinase 2 isoform X1 [K17388; EC 2.7.11.39]
Apbb1ip (119816738): amyloid beta A4 precursor protein-binding family B member 1-interacting protein [K17704]
Prkcz (119816609): protein kinase C zeta type [K18952; EC 2.7.11.13]
Prkg2 (119817224): cGMP-dependent protein kinase 2 isoform X1 [K19477; EC 2.7.11.12]
Col3a1 (119803905): collagen alpha-1(III) chain [K19720]
Pik3cg (119819055): phosphatidylinositol 4,5-bisphosphate 3-kinase catalytic subunit gamma isoform [K21289; EC 2.7.1.153]
Pik3r5 (119812089): phosphoinositide 3-kinase regulatory subunit 5 [K21290]
Pik3r6 (119812321): phosphoinositide 3-kinase regulatory subunit 6 isoform X1 [K21290]
